MapMan bin: Lipid metabolism > glycerolipid biosynthesis > phosphatidylethanolamine > mitochondrial phosphatidylserine decarboxylation pathway > membrane juxtaposition-dependent route > MICOS complex > component DGS1
Species: Sequoiadendron giganteum
Database: MapMan bin assignment (PLAZA 5.0)
Identifier: 5.2.4.3.2.1.3
Parent bin: Lipid metabolism > glycerolipid biosynthesis > phosphatidylethanolamine > mitochondrial phosphatidylserine decarboxylation pathway > membrane juxtaposition-dependent route > MICOS complex

Genes assigned to this bin (2):
- SEGI_30846
- SEGI_25760
